Siroheme biosynthesis in Sclerotinia sclerotiorum 1980 UF-70

Class: Porphyrin-containing compound metabolism. Proteins placed by automatic annotation (unreviewed entries).

Sub-pathway: sirohydrochlorin from precorrin-2
Step 1 of 1: precorrin-2 dehydrogenase (EC 1.3.1.76). Genes: SS1G_14076 (A7F8Z5)
  precorrin-2 + NAD(+) = sirohydrochlorin + NADH + 2 H(+) [RHEA:15613]
